Organism: Providencia burhodogranariea DSM 19968. Proteins placed by automatic annotation (unreviewed entries).

Sub-pathway: 7,8-diaminononanoate from 8-amino-7-oxononanoate (SAM route)
Step 1 of 1: adenosylmethionine--8-amino-7-oxononanoate transaminase (EC 2.6.1.62). Genes: bioA (OOA_10153, K8WP81)
  (8S)-8-amino-7-oxononanoate + S-adenosyl-L-methionine = S-adenosyl-4-methylsulfanyl-2-oxobutanoate + (7R,8S)-7,8-diammoniononanoate [RHEA:16861]

Sub-pathway: biotin from 7,8-diaminononanoate
Step 1 of 2: dethiobiotin synthase (EC 6.3.3.3). Genes: bioD (OOA_05316, K8WRP0), bioD (OOA_10133, K8WWK0)
  (7R,8S)-7,8-diammoniononanoate + CO2 + ATP = (4R,5S)-dethiobiotin + ADP + phosphate + 3 H(+) [RHEA:15805]
Step 2 of 2: biotin synthase (EC 2.8.1.6). Genes: bioB (OOA_10148, K8WZY8)
  (4R,5S)-dethiobiotin + (sulfur carrier)-SH + 2 reduced [2Fe-2S]-[ferredoxin] + 2 S-adenosyl-L-methionine = (sulfur carrier)-H + biotin + 2 5'-deoxyadenosine + 2 L-methionine + 2 oxidized [2Fe-2S]-[ferredoxin] [RHEA:22060]

Not placed at a step:
Member: enoyl-[acyl-carrier-protein] reductase (NADH) (EC 1.3.1.9). Genes: OOA_07113 (K8WPK5)
  a 2,3-saturated acyl-[ACP] + NAD(+) = a (2E)-enoyl-[ACP] + NADH + H(+) [RHEA:10240]
Member: malonyl-[acyl-carrier protein] O-methyltransferase (EC 2.1.1.197). Genes: bioC (OOA_10138, K8WME5)
  malonyl-[ACP] + S-adenosyl-L-methionine = malonyl-[ACP] methyl ester + S-adenosyl-L-homocysteine [RHEA:17105]
Member: 8-amino-7-oxononanoate synthase (EC 2.3.1.47). Genes: bioF (OOA_10143, K8WMJ5)
  6-carboxyhexanoyl-[ACP] + L-alanine + H(+) = (8S)-8-amino-7-oxononanoate + holo-[ACP] + CO2 [RHEA:42288]
Member: pimeloyl-[acyl-carrier protein] methyl ester esterase (EC 3.1.1.85). Genes: bioH (OOA_15025, K8W9F6)
  6-carboxyhexanoyl-[ACP] methyl ester + H2O = 6-carboxyhexanoyl-[ACP] + methanol + H(+) [RHEA:42700]

Pathway: biotin biosynthesis (cofactor biosynthesis) in Providencia burhodogranariea DSM 19968.
